Cholesterol metabolism in Laribacter hongkongensis HLHK9
Subsystem of AGORA2 Laribacter hongkongensis HLHK9, a genome-scale metabolic model of Laribacter hongkongensis HLHK9, version 2.01. It holds 3 reactions and 3 genes.
Reactions are grouped by the subsystem they have in other AGORA2 strains.

- Dimethylallyl diphosphate + Isopentenyl diphosphate -> Geranyl diphosphate + Diphosphate in the cytoplasm. Dimethylallyltranstransferase (EC 2.5.1.1), encoded by 557598.5.peg.2772 or 557598.5.peg.2181.
- Geranyl diphosphate + Isopentenyl diphosphate -> Farnesyl diphosphate + Diphosphate in the cytoplasm. Geranyltranstransferase (EC 2.5.1.10), encoded by 557598.5.peg.2772 or 557598.5.peg.2181.
- Farnesyl diphosphate + Isopentenyl diphosphate -> 2-trans,6-trans,10-trans-geranylgeranyl diphosphate(3-) + Diphosphate in the cytoplasm. Farnesyltranstransferase (EC 2.5.1.29), encoded by 557598.5.peg.1898.

Genes: 557598.5.peg.2772, 557598.5.peg.2181, 557598.5.peg.1898